# Protein modification > ADP-ribosylation

Organism: Tarenaya hassleriana
Source: MapMan bin assignment (PLAZA 5.0)

Protein modification > ADP-ribosylation > protein ADP-ribosyltransferase (PARP) (3):
- THA.LOC104799546
- THA.LOC104800882
- THA.LOC104801277

Protein modification > ADP-ribosylation > poly(ADP-ribose) glycohydrolase (PARG) (4):
THA.LOC104800936, THA.LOC104800938, THA.LOC104800937, THA.LOC104800934

Identifier: 18.5
Parent bin: Protein modification
Child terms with annotated genes: Protein modification > ADP-ribosylation > protein ADP-ribosyltransferase (PARP) (3); Protein modification > ADP-ribosylation > poly(ADP-ribose) glycohydrolase (PARG) (4)
